# Ether lipid metabolism - Ruditapes philippinarum (Manila clam)
KEGG pathway rphi00565
Organism: Ruditapes philippinarum (Manila clam) (Eukaryotes > Animals > other Protostomes > Mollusks)
The steps and any description are KEGG's general ones. This genome's genes are matched to them by orthology.
Class: Metabolism > Lipid metabolism

## Reactions
  1-(1-Alkenyl)-sn-glycero-3-phosphocholine => sn-Glycero-3-phosphocholine. 1-(1-Alkenyl)-sn-glycero-3-phosphocholine + H2O <=> Aldehyde + sn-Glycero-3-phosphocholine (R02745, EC 3.3.2.2). Catalysed by alkenylglycerophosphocholine hydrolase: 132713157, 132748368, 132748369.
  sn-Glycero-3-phosphoethanolamine => 1-(1-Alkenyl)-sn-glycero-3-phosphoethanolamine. 1-(1-Alkenyl)-sn-glycero-3-phosphoethanolamine + H2O <=> Aldehyde + sn-Glycero-3-phosphoethanolamine (R03415, EC 3.3.2.2). Catalysed by alkenylglycerophosphocholine hydrolase: 132713157, 132748368, 132748369.
  O-1-Alk-1-enyl-2-acyl-sn-glycero-3-phosphoethanolamine => 1-(1-Alkenyl)-sn-glycero-3-phosphoethanolamine. O-1-Alk-1-enyl-2-acyl-sn-glycero-3-phosphoethanolamine + H2O <=> 1-(1-Alkenyl)-sn-glycero-3-phosphoethanolamine + Carboxylate (R07379, EC 3.1.1.4). Catalysed by secretory phospholipase A2: 132719051, 132729273, 132732325, 132745559, 132751034; cytosolic phospholipase A2: 132721121, 132721680, 132721690, 132735853, 132738843, 132743070, 132749268, 132759765; calcium-independent phospholipase A2: 132735969; HRAS-like suppressor 3: 132713181, 132713893, 132713896, 132720728, 132720729, 132732281, 132737144, 132737885, 132742562, 132744897, 132760402.
  1-(1-Alkenyl)-sn-glycero-3-phosphoethanolamine => 1-(1-Alkenyl)-sn-glycerol. 1-(1-Alkenyl)-sn-glycero-3-phosphoethanolamine + H2O <=> 1-(1-Alkenyl)-sn-glycerol + Ethanolamine phosphate (R07380, EC 3.1.4.-). Catalysed by ectonucleotide pyrophosphatase/phosphodiesterase family member 6: 132729885, 132752719, 132758816, 132758817.
  1-(1-Alkenyl)-sn-glycero-3-phosphoethanolamine => 1-(1-Alkenyl)-sn-glycero-3-phosphate. 1-(1-Alkenyl)-sn-glycero-3-phosphoethanolamine + H2O <=> 1-(1-Alkenyl)-sn-glycero-3-phosphate + Ethanolamine (R07388, EC 3.1.4.39). Catalysed by lysophospholipase D: 132728271, GDPD1-like.
  O-1-Alk-1-enyl-2-acyl-sn-glycero-3-phosphoethanolamine <=> 1-Alkenyl-2-acylglycerol. O-1-Alk-1-enyl-2-acyl-sn-glycero-3-phosphoethanolamine + CMP <=> 1-Alkenyl-2-acylglycerol + CDP-ethanolamine (R07384, EC 2.7.8.1). Catalysed by ethanolaminephosphotransferase: 132713492, 132747870; choline/ethanolamine phosphotransferase: 132734581.
  O-1-Alk-1-enyl-2-acyl-sn-glycero-3-phosphoethanolamine => 2-Acyl-1-(1-alkenyl)-sn-glycero-3-phosphate. O-1-Alk-1-enyl-2-acyl-sn-glycero-3-phosphoethanolamine + H2O <=> 2-Acyl-1-(1-alkenyl)-sn-glycero-3-phosphate + Ethanolamine (R07385, EC 3.1.4.4). Catalysed by phospholipase D3/4: 132740236.
  1-Alkyl-2-acetyl-sn-glycerol => 2-Acetyl-1-alkyl-sn-glycero-3-phosphocholine. CDP-choline + 1-Alkyl-2-acetyl-sn-glycerol <=> CMP + 2-Acetyl-1-alkyl-sn-glycero-3-phosphocholine (R04321, EC 2.7.8.2). Catalysed by choline/ethanolamine phosphotransferase: 132734581.
  2-Acetyl-1-alkyl-sn-glycero-3-phosphocholine => 1-Organyl-2-lyso-sn-glycero-3-phosphocholine. 2-Acetyl-1-alkyl-sn-glycero-3-phosphocholine + H2O <=> 1-Organyl-2-lyso-sn-glycero-3-phosphocholine + Acetate (R04452, EC 3.1.1.47). Catalysed by platelet-activating factor acetylhydrolase: 132723216, 132731513; platelet-activating factor acetylhydrolase IB subunit alpha: 132713222; platelet-activating factor acetylhydrolase IB subunit beta/gamma: 132741488.
  1-Organyl-2-lyso-sn-glycero-3-phosphocholine => 2-Acetyl-1-alkyl-sn-glycero-3-phosphocholine. Acetyl-CoA + 1-Organyl-2-lyso-sn-glycero-3-phosphocholine <=> CoA + 2-Acetyl-1-alkyl-sn-glycero-3-phosphocholine (R03437, EC 2.3.1.67). Catalysed by lysophosphatidylcholine acyltransferase / lyso-PAF acetyltransferase: 132716240.
  1-Organyl-2-lyso-sn-glycero-3-phosphocholine => 1-Radyl-2-acyl-sn-glycero-3-phosphocholine. Acyl-CoA + 1-Organyl-2-lyso-sn-glycero-3-phosphocholine <=> CoA + 1-Radyl-2-acyl-sn-glycero-3-phosphocholine (R03438, EC 2.3.1.23). Catalysed by lysophosphatidylcholine acyltransferase / lyso-PAF acetyltransferase: 132716240.
  1-Radyl-2-acyl-sn-glycero-3-phosphocholine => 1-Organyl-2-lyso-sn-glycero-3-phosphocholine. 1-Radyl-2-acyl-sn-glycero-3-phosphocholine + H2O <=> 1-Organyl-2-lyso-sn-glycero-3-phosphocholine + Carboxylate (R07387, EC 3.1.1.4). Catalysed by secretory phospholipase A2: 132719051, 132729273, 132732325, 132745559, 132751034; cytosolic phospholipase A2: 132721121, 132721680, 132721690, 132735853, 132738843, 132743070, 132749268, 132759765; calcium-independent phospholipase A2: 132735969; HRAS-like suppressor 3: 132713181, 132713893, 132713896, 132720728, 132720729, 132732281, 132737144, 132737885, 132742562, 132744897, 132760402.
  2-Acyl-1-alkyl-sn-glycero-3-phosphate => 1-Alkyl-2-acylglycerol. 2-Acyl-1-alkyl-sn-glycero-3-phosphate + H2O <=> 1-Alkyl-2-acylglycerol + Orthophosphate (R04162, EC 3.1.3.4). Catalysed by phospholipid phosphatase: 132715247, 132715248, 132728645, 132733360, 132733364, 132734174, 132734296, 132738674, 132738675, 132749210, 132749211, 132752201, 132752558, 132754880, 132754881, 132760425.
  1-Alkyl-2-acylglycerol => 1-Alkyl-2-acylglycerophosphoethanolamine. CDP-ethanolamine + 1-Alkyl-2-acylglycerol <=> CMP + 1-Alkyl-2-acylglycerophosphoethanolamine (R06364, EC 2.7.8.1). Catalysed by ethanolaminephosphotransferase: 132713492, 132747870; choline/ethanolamine phosphotransferase: 132734581.
  1-Alkyl-2-acylglycerophosphoethanolamine => O-1-Alk-1-enyl-2-acyl-sn-glycero-3-phosphoethanolamine. 1-Alkyl-2-acylglycerophosphoethanolamine + 2 Ferrocytochrome b5 + Oxygen + 2 H+ <=> O-1-Alk-1-enyl-2-acyl-sn-glycero-3-phosphoethanolamine + 2 Ferricytochrome b5 + 2 H2O (R04571, EC 1.14.19.77). Catalysed by plasmanylethanolamine desaturase: 132751105.
  1-Alkyl-2-acylglycerol => 1-Radyl-2-acyl-sn-glycero-3-phosphocholine. 1-Alkyl-2-acylglycerol + CDP-choline <=> 1-Radyl-2-acyl-sn-glycero-3-phosphocholine + CMP (R07389, EC 2.7.8.2). Catalysed by choline/ethanolamine phosphotransferase: 132734581.
  Galactosyl-1-alkyl-2-acylglycerol => Seminolipid. 3'-Phosphoadenylyl sulfate + Galactosyl-1-alkyl-2-acylglycerol <=> Adenosine 3',5'-bisphosphate + Seminolipid (R10805, EC 2.8.2.11). Catalysed by galactosylceramide sulfotransferase: 132718606, 132723157, 132729939, 132732912, 132742072, 132743323, 132744106, 132744109, 132744111, 132744112, 132747613, 132747978, 132752154, 132752856, 132757840, 132758510.
  Acylglycerone phosphate => O-Alkylglycerone phosphate. Acylglycerone phosphate + Long-chain alcohol <=> O-Alkylglycerone phosphate + Long-chain acid anion (R04311, EC 2.5.1.26). Catalysed by alkyldihydroxyacetonephosphate synthase: 132714962.

## Other genes on the map
  [EC:3.1.4.39]

## Compounds on the reference map, across all species
sn-Glycero-3-phosphocholine; Plasmenylcholine; sn-Glycero-3-phosphoethanolamine; 2-Acetyl-1-alkyl-sn-glycero-3-phosphate; 1-Alkyl-sn-glycerol; 1-Alkyl-2-acylglycerol; Acylglycerone phosphate; 1-Alkenyl-2-acylglycerol; O-Alkylglycerone phosphate; 1-Alkyl-2-acetyl-sn-glycerol; 1-Alkyl-sn-glycero-3-phosphate; 1-Organyl-2-lyso-sn-glycero-3-phosphocholine; 1-O-Alkyl-2-acetyl-3-acyl-sn-glycerol; 1-Alkyl-2-acylglycerophosphoethanolamine; 1-(1-Alkenyl)-sn-glycero-3-phosphocholine; 2-Acetyl-1-alkyl-sn-glycero-3-phosphocholine; 1-(1-Alkenyl)-sn-glycero-3-phosphoethanolamine; O-1-Alk-1-enyl-2-acyl-sn-glycero-3-phosphoethanolamine; 1-Radyl-2-acyl-sn-glycero-3-phosphocholine; 2-Acyl-1-alkyl-sn-glycero-3-phosphate; 1-(1-Alkenyl)-sn-glycerol; 1-(1-Alkenyl)-sn-glycero-3-phosphate; 2-Acyl-1-(1-alkenyl)-sn-glycero-3-phosphate; Seminolipid; Galactosyl-1-alkyl-2-acylglycerol

## Related pathways
  Glycerophospholipid metabolism
